Organism: Zea mays Tzi8
Source: MaizeGDB_E2P2_Tzi8 E2P2 pathway table (computationally predicted pathway/genome database)

Reactions in order:
1. ammonium + L-glutamate + ATP => H+ + L-glutamine + ADP + phosphate (EC 6.3.1.2)
   enzyme: glutamine synthetase, encoded by Zm00042ab009660, Zm00042ab048150, Zm00042ab056540, Zm00042ab198350, Zm00042ab264620, Zm00042ab417960, Zm00042ab417990, Zm00042ab453590

Genes (8): Zm00042ab009660, Zm00042ab048150, Zm00042ab056540, Zm00042ab198350, Zm00042ab264620, Zm00042ab417960, Zm00042ab417990, Zm00042ab453590

This is the pathway L-glutamine biosynthesis I

Identifier: GLNSYN-PWY
Synonyms: L-glutamine - L-glutamate pathway
Pathway class: Ammonia Assimilation; L-glutamine Biosynthesis
Part of: ammonia assimilation cycle I
Linked pathways: L-glutamate -> L-glutamate Biosynthesis
Evidence in the reference record: experimental

Summary (from the reference record of this pathway):
In addition to be a building block for protein synthesis, glutamine, along with glutamate, asparagine, and aspartate are used to transport nitrogen through out the plant, and they represent 70% total free amino acids in Arabidopsis. Nitrogen is first assimilated from the soil into glutamine and glutamate via glutamine synthetase and glutamate synthase, and later into aspartate and asparagine via aspartate aminotransferase and asparagine synthetase. Plants have two types of glutamine synthetase isoenzymes: one located in the cytosol (GS1) and the other in the chloroplast (GS2). The Arabidopsis GS1 is encoded by a small family of five genes, whereas GS2 is encoded by a single gene. GS1 is the major form of glutamine synthetase detected in the root. In leaves, both GS1 and GS2 are abundant. GS1 is induced by sucrose. GS2 is induced by light (indeed phytochrome) and sucrose. The sucrose-inductions of GS1 and GS2 are at both mRNA and enzyme activity levels. In contrast, amino acids (aspartate, asparagine, glutamate and glutamine) were shown to have an antagonistic effect on the sucrose-induction of GS1 and GS2. Thus, the metabolic regulation of GS1 and GS2 in plant is controlled by the relative ratio of carbon versus nitrogen[PMID 10482686].
